# Xylene degradation - Sphingobium chlorophenolicum
KEGG pathway sch00622
Organism: Sphingobium chlorophenolicum (Prokaryotes > Bacteria > Alphaproteobacteria > Sphingobium)
Derived from the reference map by orthology, which does not show that the pathway is active here.
Class: Metabolism > Xenobiotics biodegradation and metabolism

## Reactions
4-Methylbenzyl alcohol => p-Tolualdehyde. 4-Methylbenzyl alcohol + NAD+ <=> p-Tolualdehyde + NADH + H+ (R05282, EC 1.1.1.90). Catalysed by aryl-alcohol dehydrogenase: Sphch_3797, Sphch_3848.
2-Methylbenzyl alcohol => 2-Methylbenzaldehyde. 2-Methylbenzyl alcohol + NAD+ <=> 2-Methylbenzaldehyde + NADH + H+ (R05348, EC 1.1.1.90). Catalysed by aryl-alcohol dehydrogenase: Sphch_3797, Sphch_3848.
3-Methylbenzyl alcohol => 3-Methylbenzaldehyde. 3-Methylbenzyl alcohol + NAD+ <=> 3-Methylbenzaldehyde + NADH + H+ (R05347, EC 1.1.1.90). Catalysed by aryl-alcohol dehydrogenase: Sphch_3797, Sphch_3848.
2-Hydroxy-2,4-pentadienoate => 4-Hydroxy-2-oxopentanoate. 2-Hydroxy-2,4-pentadienoate + H2O <=> 4-Hydroxy-2-oxopentanoate (R02601, EC 4.2.1.80). Catalysed by 2-keto-4-pentenoate hydratase: Sphch_0679, Sphch_3082.
4-Hydroxy-2-oxopentanoate => Pyruvate + Acetaldehyde. Acetaldehyde + Pyruvate <=> 4-Hydroxy-2-oxopentanoate (R00750, EC 4.1.3.39). Catalysed by 4-hydroxy 2-oxovalerate aldolase: Sphch_3493.
Acetaldehyde <=> Acetyl-CoA. Acetaldehyde + CoA + NAD+ <=> Acetyl-CoA + NADH + H+ (R00228, EC 1.2.1.10). Catalysed by acetaldehyde dehydrogenase: Sphch_3494.
2-Hydroxy-5-methyl-cis,cis-muconate <=> 2-Oxo-5-methyl-cis-muconate (R05389, EC 5.3.2.6). Catalysed by 4-oxalocrotonate tautomerase: Sphch_1255.
